Organism: Marinomonas profundi. Proteins placed by automatic annotation (unreviewed entries).

Sub-pathway: glycine from L-threonine
Step 1 of 2: L-threonine 3-dehydrogenase (EC 1.1.1.103). Genes: tdh (HGG82_10540, A0A847R2J4)
  L-threonine + NAD(+) = (2S)-2-amino-3-oxobutanoate + NADH + H(+) [RHEA:13161]
Step 2 of 2: glycine C-acetyltransferase (EC 2.3.1.29). Genes: kbl (HGG82_10545, A0A847R7L4)
  glycine + acetyl-CoA = (2S)-2-amino-3-oxobutanoate + CoA [RHEA:20736]

Pathway: L-threonine degradation via oxydo-reductase pathway (amino-acid degradation) in Marinomonas profundi.
